Methionine biosynthesis in Thermomicrobium roseum DSM 5159

Genome GCF_000021685.1 (Other_Bacteria); 7 of 10 orthologous groups present.

- ThrA, Homoserine dehydrogenase (COG0460; EC 1.1.1.3): TRD_RS01700 (WP_012641774.1, 332 aa)
- MetC, Cystathionine gamma-synthase (COG0626; EC 2.5.1.48): TRD_RS01815 (WP_012641799.1, 402 aa), TRD_RS12250 (WP_012643280.1, 397 aa)
- MET2, Homoserine O-acetyltransferase (COG2021; EC 2.3.1.31): TRD_RS01705 (WP_041435911.1, 370 aa)
- MET17, O-acetylhomoserine sulfhydrylase (COG2873; EC 2.5.1.49): TRD_RS12910 (WP_143714830.1, 624 aa)
- MetE, Methionine synthase II (cobalamin-independent) (COG0620; EC 2.1.1.14): TRD_RS02060 (WP_012641852.1, 363 aa), TRD_RS06340 (WP_015922298.1, 763 aa)
- MetH1, Methionine synthase I (cobalamin-dependent), methyltransferase domain (COG0646; EC 2.1.1.13): TRD_RS04840 (WP_015922003.1, 624 aa)
- MetK, S-adenosylmethionine synthetase (COG0192; EC 2.5.1.6): TRD_RS04215 (WP_041435963.1, 409 aa)
Not found in this genome: MetA (COG1897), MetH2 (COG1410), MetK2 (COG1812)
